glucosinolate biosynthesis from homomethionine

Organism: Zea mays NC350
Source: MaizeGDB_E2P2_NC350 E2P2 pathway table (computationally predicted pathway/genome database)

Identifier: PWY-1187
Pathway class: Glucosinolate Biosynthesis
Linked pathways: L-homomethionine -> L-homomethionine biosynthesis
Evidence in the reference record: experimental
References: PMID 12049923, 11402209, 19483696, 20303821, 12970475

Summary (from the reference record of this pathway):
Glucosinolates are nitrogen and sulfur containing secondary metabolites found mainly in the order Capparales, which includes crop plants such as oilseed rape, and the model plant Arabidopsis of the Brassicaceae family. Glucosinolates play an important role in plant defense. They also give the typical sharp taste and odor to many members of the Brassicaceae family such as mustard. Glucosinolates are derived from amino acids including methionine, phenylalanine and tyrosine, or tryptophan and are grouped into aliphatic, aromatic, and indolic glucosinolates, respectively. Most of our knowledge on glucosinolate metabolism came from studies in Arabidopsis. Arabidopsis accumulates over 30 different glucosinolates, of which the majority are aliphatic glucosinolates derived from chain elongated methionine (range from homomethionine to hexahomomethionine). The profile of these glucosinolates varies a lot among Arabidopsis ecotypes, a result of allelic variation of the genes involved in glucosinolate biosynthesis. The depicted pathway only illustrates one example of methionine-derived glucosinolates, specifically homomethione-derived (example here is a C3 glucosinolate; C3 referring to the number of methylene groups in the side chain). It should be noted that chain-elongated methiones are converted to their corresponding glucosinolates in a similar fashion. The conversion of aldoxime to thiohydroximate in glucosinolate biosynthesis involves the incorporation of reduced sulfur. Cysteine was previously suggested to be the sulfur-donor. Recent evidence indicates, however, glutathione is more likely to be the sulfur-donating molecule [PMID 19483696].

Steps:
1. L-homomethionine + 2 dioxygen + 2 reduced [NADPH-hemoprotein reductase] => (E)-4-(methylthio)-butanaldoxime + CO2 + 3 H2O + 2 oxidized [NADPH-hemoprotein reductase] (EC 1.14.14; RXN-2206)
   no enzyme is linked to this step in the database
2. (E)-4-(methylthio)-butanaldoxime + dioxygen + a reduced [NADPH-hemoprotein reductase] => 1-aci-nitro-4-(methylsulfanyl)butane + H2O + an oxidized [NADPH-hemoprotein reductase] (RXN-11414)
   no enzyme is linked to this step in the database
3. 1-aci-nitro-4-(methylsulfanyl)butane + glutathione => (E)-1-(glutathion-S-yl)-N-hydroxy-ω-(methylsulfanyl)butan-1-imine + H2O (RXN-11422; spontaneous)
4. (E)-1-(glutathion-S-yl)-N-hydroxy-ω-(methylsulfanyl)butan-1-imine + H2O => (E)-1-(L-cysteinylglycin-S-yl)-N-hydroxy-ω-(methylsulfanyl)butan-1-imine + L-glutamate (EC 3.4.19.16; RXN-11430)
   enzyme: glucosinolate gamma-glutamyl hydrolase, encoded by Zm00036ab030320, Zm00036ab055140, Zm00036ab102760, Zm00036ab192890, Zm00036ab212230, Zm00036ab222660
5. (E)-1-(L-cysteinylglycin-S-yl)-N-hydroxy-ω-(methylsulfanyl)butan-1-imine + H2O => 4-(methylthio)butyl-thiohydroximate + L-seryl-glycine (EC 4.4.1; RXN-11438)
   no enzyme is linked to this step in the database
6. UDP-α-D-glucose + 4-(methylthio)butyl-thiohydroximate => H+ + 3-(methylthio)propyl-desulfoglucosinolate + UDP (EC 2.4.1.195; RXN-2208)
   no enzyme is linked to this step in the database
7. 3-(methylthio)propyl-desulfoglucosinolate + 3'-phosphoadenylyl-sulfate => adenosine 3',5'-bisphosphate + H+ + glucoiberverin (EC 2.8.2; RXN-2209)
   enzyme: enzyme, encoded by Zm00036ab054910
8. glucoiberverin + dioxygen + NADPH + H+ => glucoiberin + NADP+ + H2O (EC 1.14.13.237; RXN-2221)
   enzyme: aliphatic glucosinolate S-oxygenase, encoded by Zm00036ab000480, Zm00036ab023440
9. glucoiberin + dioxygen + H2O => 3-hydroxypropyl-glucosinolate + methanesulfonate + H+ (EC 1.14.11; RXN-2223)
   no enzyme is linked to this step in the database
10. 3-hydroxypropyl-glucosinolate + sinapoyl-CoA => 3-sinapoyloxypropylglucosinolate + coenzyme A (RXN-11445)
   no enzyme is linked to this step in the database
11. 3-hydroxypropyl-glucosinolate + benzoyl-CoA => glucomalcommin + coenzyme A (RXN-2224)
   no enzyme is linked to this step in the database
   follows step 9
12. glucoiberin + dioxygen => H+ + sinigrin + methanesulfonate (EC 1.14.11; RXN-2222)
   no enzyme is linked to this step in the database
   follows step 8

Genes (9): Zm00036ab030320, Zm00036ab055140, Zm00036ab102760, Zm00036ab192890, Zm00036ab212230, Zm00036ab222660, Zm00036ab054910, Zm00036ab000480, Zm00036ab023440
